A KEGG organism pathway
Organism: Tenacibaculum tangerinum (Prokaryotes > Bacteria > Bacteroidota > Tenacibaculum)
Genes are placed on KEGG's reference pathway by orthology. The organism may not use every step.
Only part of this genome's gene assignments is listed here.

Reaction sequence 1 (genes listed for only part of it)
1. Hydroxyproline <=> cis-4-Hydroxy-D-proline (R03296, EC 5.1.1.8). Catalysed by 4-hydroxyproline epimerase: P8625_13405.
2. cis-4-Hydroxy-D-proline => 1-Pyrroline-4-hydroxy-2-carboxylate. Reaction R11428.
3. 1-Pyrroline-4-hydroxy-2-carboxylate => 2,5-Dioxopentanoate. 1-Pyrroline-4-hydroxy-2-carboxylate + H2O <=> 2,5-Dioxopentanoate + Ammonia (R02280, EC 3.5.4.22). Catalysed by 1-pyrroline-4-hydroxy-2-carboxylate deaminase: P8625_13415.
4. 2,5-Dioxopentanoate => 2-Oxoglutarate. 2,5-Dioxopentanoate + NADP+ + H2O <=> 2-Oxoglutarate + NADPH + H+ (R00264, EC 1.2.1.26). Catalysed by 2,5-dioxopentanoate dehydrogenase: P8625_13410.

Further reactions
* L-Alanine <=> D-Alanine (R00401, EC 5.1.1.1). Catalysed by alanine racemase: alr (P8625_12500), alr (P8625_13385).
* D-Glutamate => UDP-N-acetylmuramoyl-L-alanyl-D-glutamate. ATP + UDP-N-acetylmuramoyl-L-alanine + D-Glutamate <=> ADP + Orthophosphate + UDP-N-acetylmuramoyl-L-alanyl-D-glutamate (R02783, EC 6.3.2.9). Catalysed by UDP-N-acetylmuramoylalanine--D-glutamate ligase: murD (P8625_13965).
* L-Glutamate <=> D-Glutamate (R00260, EC 5.1.1.3). Catalysed by glutamate racemase: murI (P8625_13430).
* L-Ornithine <=> D-Ornithine (R00672, EC 5.1.1.12). Catalysed by ornithine racemase: P8625_13390.
* D-Phenylalanine => Phenylpyruvate. D-Phenylalanine + H2O + Quinone <=> Phenylpyruvate + Ammonia + Hydroquinone (R01374, EC 1.4.5.1). Catalysed by D-amino-acid dehydrogenase: P8625_13395.
* LL-2,6-Diaminoheptanedioate <=> meso-2,6-Diaminoheptanedioate (R02735, EC 5.1.1.7). Catalysed by diaminopimelate epimerase: dapF (P8625_01095).
* meso-2,6-Diaminoheptanedioate => L-Lysine. meso-2,6-Diaminoheptanedioate <=> L-Lysine + CO2 (R00451, EC 4.1.1.20). Catalysed by diaminopimelate decarboxylase: lysA (P8625_02285).

The pathway described above: D-Amino acid metabolism - Tenacibaculum tangerinum
KEGG pathway ttg00470
Class: Metabolism > Metabolism of other amino acids
